Organism: Mus musculus
Source: Rat Genome Database disease ontology annotations
Evidence codes: ISO sequence orthology

Genes annotated directly (1):
- Opa1 (OPA1, mitochondrial dynamin like GTPase): ISO from CTD; ISO from OMIM; ISO from ClinVar PMID:11017079

Disease: dominant optic atrophy plus syndrome
A syndrome characterized by visual loss and sensorineural hearing loss with onset in childhood and associated with other symptoms including; progressive external ophthalmoplegia, muscle cramps, hyperreflexia, and ataxia that has material basis in heterozygous mutation in the OPA1 gene on chromosome 3q29.
Identifier: DOID:0111340
Synonyms: AUTOSOMAL DOMINANT OPTIC ATROPHY PLUS SYNDROME; DOA+; OPA1-RELATED OPTIC ATROPHY WITH OR WITHOUT EXTRAOCULAR FEATURES; optic atrophy 1 and deafness; optic atrophy plus syndrome; optic atrophy with or without deafness, ophthalmoplegia, myopathy, ataxia, and neuropathy
Parent terms: is a autosomal dominant disease; is a sensorineural hearing loss; is a syndrome; is a Hereditary Optic Atrophies
